Organism: Lactuca sativa
Source: MapMan bin assignment (PLAZA 5.0)

Genes assigned to this bin (2):
- Lsat_1_v5_gn_3_46821
- Lsat_1_v5_gn_4_71701

MapMan bin: Chromatin organisation > nucleosome remodeling > ISWI chromatin remodeling complexes > ISWI-CDM complex > component MSI3
Identifier: 12.4.2.2.2
Parent bin: Chromatin organisation > nucleosome remodeling > ISWI chromatin remodeling complexes > ISWI-CDM complex
